Piscirickettsia salmonis Psal-004

Carbohydrate-active enzymes of this genome, by CAZy family (locus or protein name [GenBank protein]).
Taxonomy ID: 1238
Lineage: cellular organisms; Bacteria; Pseudomonadati; Pseudomonadota; Gammaproteobacteria; Thiotrichales; Piscirickettsiaceae; Piscirickettsia
Glycoside Hydrolases (GH) in 12 proteins; GlycosylTransferases (GT) in 22 proteins; Carbohydrate Esterases (CE) in 2 proteins; Carbohydrate-Binding Modules (CBM) in 2 proteins

GH3
  Psal004_00050 [QGN86557.1]
  Psal004_01406 (NagZ) [QGN87870.1]
GH17
  Psal004_01507 [QGN87967.1]
GH23
  Psal004_01658 (SlT) [QGN88114.1]
GH23+CBM50+CBM50+CBM50+CBM50+CBM50
  Psal004_01736 (MltD) [QGN88192.1]
GH32
  Psal004_01276 (SacA) [QGN87740.1]
GH73
  Psal004_02337 (FlgJ) [QGN88774.1]
GH103
  Psal004_00563 (MltB) [QGN87051.1]
GHnc
  Psal004_01498 [QGN87959.1]
  Psal004_01979 [QGN88430.1]
  Psal004_02126 [QGN88574.1]
  Psal004_02700 [QGN89127.1]
GT2
  Psal004_02671 (HyaD) [QGN89099.1]
  Psal004_01024 (ArnC) [QGN87494.1]
  Psal004_03147 [QGN89561.1]
  Psal004_00104 [QGN86607.1]
  Psal004_02672 [QGN89100.1]
GT4
  Psal004_00107 [QGN86610.1]
  Psal004_00466 [QGN86957.1]
  Psal004_00463 (MfpsA) [QGN86956.1]
  Psal004_00106 [QGN86609.1]
GT9
  Psal004_02674 (RfaF) (fragment) [QGN89102.1]
  Psal004_02673 (RfaC) [QGN89101.1]
GT19
  Psal004_02617 (LpxB) [QGN89046.1]
GT28
  Psal004_00017 (MurG) [QGN86525.1]
GT30
  Psal004_02669 (WaaA) [QGN89097.1]
GT41
  Psal004_01457 [QGN87919.1]
  Psal004_01448 [QGN87910.1]
GT51
  Psal004_02994 (MrcB) [QGN89416.1]
  Psal004_03122 (MrcA) [QGN89536.1]
GT83
  Psal004_01021 (ArnT) [QGN87491.1]
GT119
  Psal004_00016 (FtsW) [QGN86524.1]
  Psal004_00562 (MrdB) [QGN87050.1]
GTnc
  Psal004_00477 (PseG) [QGN86968.1]
CE4
  Psal004_00571 [QGN87059.1]
CE11
  Psal004_00023 (LpxC) [QGN86531.1]
CBM50
  Psal004_02089 (AmiC) [QGN88538.1]